Na+-translocating Fd:NADH oxidoreductase in Comamonas thiooxydans CNB-1

Genome GCF_000093145.3 (Betaproteobacteria); 1 of 6 orthologous groups present.

- RnfB, Na+-translocating ferredoxin:NAD+ oxidoreductase RNF, RnfB subunit (COG2878; EC 7.2.1.2): CTCNB1_RS12070 (WP_012838394.1, 220 aa)
Not found in this genome: RnfA (COG4657), RnfC (COG4656), RnfD (COG4658), RnfE (COG4660), RnfG (COG4659)
